Flavobacterium_frigidarium_S25_bc21__testmultiplegenomes.RAST.fbamodel (TheMEMOLab/SalmonMicrobialGenomeAtlas_SMGA), a genome-scale metabolic model of Flavobacterium frigidarium: subsystems with one or two reactions
The model file names no subsystems; reactions are grouped by the subsystem or pathway that their identifiers have in BiGG, VMH, KEGG or MetaCyc, so a group may be only a fragment of its pathway.

- NADPH + H+ + Acetoacetyl-CoA -> NADP + (S)-3-Hydroxybutyryl-CoA in the cytosol_0. (S)-3-Hydroxybutanoyl-CoA:NADP+ oxidoreductase (EC 1.1.1.157), encoded by Flavobacterium_frigidarium_S25_bc21__testmultiplegenomes.RAST.CDS.2893 or Flavobacterium_frigidarium_S25_bc21__testmultiplegenomes.RAST.CDS.2951.
- 5 H+ + Succinyl-CoA + 3-Oxoadipate <-> Succinate + 3-Oxoadipyl-CoA in the cytosol_0. Succinyl-CoA:3-oxoadipate CoA-transferase (EC 2.8.3.6), encoded by Flavobacterium_frigidarium_S25_bc21__testmultiplegenomes.RAST.CDS.1606 or Flavobacterium_frigidarium_S25_bc21__testmultiplegenomes.RAST.CDS.1605.
Subsystem: Benzoate degradation

- H2O + PPi -> 2 Phosphate + H+ in the cytosol_0. diphosphate phosphohydrolase (EC 3.6.1.1), encoded by Flavobacterium_frigidarium_S25_bc21__testmultiplegenomes.RAST.CDS.1245.
Subsystem: (aminomethyl)phosphonate degradation

- ATP + Acetate <-> ADP + Acetylphosphate in the cytosol_0. ATP:acetate phosphotransferase (EC 2.7.2.1, 2.7.2.15), encoded by Flavobacterium_frigidarium_S25_bc21__testmultiplegenomes.RAST.CDS.2827.
- Phosphate + Acetyl-CoA <-> CoA + Acetylphosphate in the cytosol_0. acetyl CoA phosphate acetyltransferase (EC 2.3.1.8), encoded by Flavobacterium_frigidarium_S25_bc21__testmultiplegenomes.RAST.CDS.2826.
Subsystem: Taurine and hypotaurine metabolism

- Glycerol [cytosol_0] <-> Glycerol [extracellular_0]. glycerol transport in/out via diffusion reversible, encoded by Flavobacterium_frigidarium_S25_bc21__testmultiplegenomes.RAST.CDS.2318.
Subsystem: glycerol degradation I

- Sedoheptulose 1,7-bisphosphate <-> Glycerone-phosphate + D-Erythrose4-phosphate in the cytosol_0. Sedoheptulose 1,7-bisphosphate D-glyceraldehyde-3-phosphate-lyase (EC 4.1.2.-, 4.1.2.13), encoded by Flavobacterium_frigidarium_S25_bc21__testmultiplegenomes.RAST.CDS.1261.
- D-fructose-6-phosphate + Glyceraldehyde3-phosphate <-> D-Xylulose5-phosphate + D-Erythrose4-phosphate in the cytosol_0. D Fructose 6 phosphate D glyceraldehyde 3 phosphate glycolaldehyde transferase (EC 2.2.1.1), encoded by Flavobacterium_frigidarium_S25_bc21__testmultiplegenomes.RAST.CDS.870 or Flavobacterium_frigidarium_S25_bc21__testmultiplegenomes.RAST.CDS.869.
Subsystem: Carbon fixation in photosynthetic organisms

- NADPH + Acrylyl-CoA <-> NADP + Propionyl-CoA in the cytosol_0. propanoyl CoA NADP plus 2 oxidoreductase (EC 1.3.1.-, 1.3.1.84), encoded by Flavobacterium_frigidarium_S25_bc21__testmultiplegenomes.RAST.CDS.3278.
Subsystem: Carbon fixation pathways in prokaryotes

- O2 + H2O2 -> 2 H+ + 2 O2- in the cytosol_0. Superoxide:superoxide oxidoreductase (EC 1.15.1.1), encoded by (Flavobacterium_frigidarium_S25_bc21__testmultiplegenomes.RAST.CDS.2775 or Flavobacterium_frigidarium_S25_bc21__testmultiplegenomes.RAST.CDS.1872) or Flavobacterium_frigidarium_S25_bc21__testmultiplegenomes.RAST.CDS.696.
Subsystem: superoxide radicals degradation

- L-Malate + Ubiquinone-8 -> Oxaloacetate + Ubiquinol-8 in the cytosol_0. FAD dependent malate dehydrogenase (EC 1.1.5.4, 1.1.99.16), encoded by Flavobacterium_frigidarium_S25_bc21__testmultiplegenomes.RAST.CDS.2750.
Subsystem: TCA cycle VII (acetate-producers)

- NADH + H+ + Butanal -> NAD + n-Butanol in the cytosol_0. rxn02527 (EC 1.1.1.-), encoded by Flavobacterium_frigidarium_S25_bc21__testmultiplegenomes.RAST.CDS.1817.
- ATP + CoA + Acetoacetate -> PPi + AMP + H+ + Acetoacetyl-CoA in the cytosol_0. Acetoacetate:CoA ligase (AMP-forming) (EC 6.2.1.16), encoded by Flavobacterium_frigidarium_S25_bc21__testmultiplegenomes.RAST.CDS.689.
Subsystem: Butanoate metabolism

- ADP [cytosol_0] + Phosphate [cytosol_0] + 4 H+ [extracellular_0] <-> H2O [cytosol_0] + ATP [cytosol_0] + 3 H+ [cytosol_0]. F1 ATPase (EC 3.6.3.14, 7.1.2.2), encoded by Flavobacterium_frigidarium_S25_bc21__testmultiplegenomes.RAST.CDS.1725 or Flavobacterium_frigidarium_S25_bc21__testmultiplegenomes.RAST.CDS.1724 or (Flavobacterium_frigidarium_S25_bc21__testmultiplegenomes.RAST.CDS.1728 and Flavobacterium_frigidarium_S25_bc21__testmultiplegenomes.RAST.CDS.1537 and Flavobacterium_frigidarium_S25_bc21__testmultiplegenomes.RAST.CDS.1727 and Flavobacterium_frigidarium_S25_bc21__testmultiplegenomes.RAST.CDS.1538 and Flavobacterium_frigidarium_S25_bc21__testmultiplegenomes.RAST.CDS.1726) or Flavobacterium_frigidarium_S25_bc21__testmultiplegenomes.RAST.CDS.1723.
Subsystem: ATP biosynthesis

- D-Lactate + Ubiquinone-8 -> Pyruvate + Ubiquinol-8 in the cytosol_0. D-lactate dehydrogenase (EC 1.1.-.-, 1.1.2.4, 1.1.5.-), encoded by Flavobacterium_frigidarium_S25_bc21__testmultiplegenomes.RAST.CDS.995.
Subsystem: superpathway of methylglyoxal degradation

- NADH + H+ + Ubiquinone-8 -> NAD + Ubiquinol-8 in the cytosol_0. dihydronicotinamide adenine dinucleotide coenzyme Q reductase (EC 1.6.5.2, 1.6.5.3, 1.6.5.9), encoded by (Flavobacterium_frigidarium_S25_bc21__testmultiplegenomes.RAST.CDS.19 or Flavobacterium_frigidarium_S25_bc21__testmultiplegenomes.RAST.CDS.2621) or Flavobacterium_frigidarium_S25_bc21__testmultiplegenomes.RAST.CDS.1048 or Flavobacterium_frigidarium_S25_bc21__testmultiplegenomes.RAST.CDS.2909.
- Succinate + Ubiquinone-8 -> Fumarate + Ubiquinol-8 in the cytosol_0. fumarate reductase complex ie FRD involved in anaerobic respiration repressed in aerobic respiration (EC 1.3.5.1, 1.3.99.1), encoded by Flavobacterium_frigidarium_S25_bc21__testmultiplegenomes.RAST.CDS.1902 or Flavobacterium_frigidarium_S25_bc21__testmultiplegenomes.RAST.CDS.1905 or Flavobacterium_frigidarium_S25_bc21__testmultiplegenomes.RAST.CDS.1903.
Subsystem: aerobic respiration I (cytochrome c)

- H2O + Pyruvate + Ubiquinone-8 -> CO2 + Acetate + Ubiquinol-8 in the cytosol_0. pyruvic cytochrome b1 dehydrogenase (EC 1.2.2.2, 1.2.5.1), encoded by Flavobacterium_frigidarium_S25_bc21__testmultiplegenomes.RAST.CDS.3124.
Subsystem: pyruvate to cytochrome bo oxidase electron transfer

- ATP + Sedoheptulose7-phosphate -> ADP + H+ + Sedoheptulose 1,7-bisphosphate in the cytosol_0. ATP:Sedoheptulose 7-phosphate 1-phosphotransferase (EC 2.7.1.11), encoded by Flavobacterium_frigidarium_S25_bc21__testmultiplegenomes.RAST.CDS.414 or Flavobacterium_frigidarium_S25_bc21__testmultiplegenomes.RAST.CDS.415.
Subsystem: sedoheptulose bisphosphate bypass

- H2O + Formyl-methanofurans + 2 Oxidizedferredoxin <-> CO2 + H+ + Methanofurans + 2 Reducedferredoxin in the cytosol_0. rxn46184_c0 (EC 1.2.7.12), encoded by Flavobacterium_frigidarium_S25_bc21__testmultiplegenomes.RAST.CDS.2021.
Subsystem: methanogenesis from H2 and CO2

- H2O + Isochorismate -> Pyruvate + 2,3-Dihydroxy-2,3-dihydrobenzoate in the cytosol_0. Isochorismate pyruvate-hydrolase (EC 3.3.2.1), encoded by Flavobacterium_frigidarium_S25_bc21__testmultiplegenomes.RAST.CDS.3129.
Subsystem: Biosynthesis of siderophore group nonribosomal peptides

- H2O + 2 NAD + UDP-glucose <-> 2 NADH + 3 H+ + UDPglucuronate in the cytosol_0. UDP glucose NAD plus 6 oxidoreductase (EC 1.1.1.22), encoded by Flavobacterium_frigidarium_S25_bc21__testmultiplegenomes.RAST.CDS.1087.
- H2O + NADP + 2,5-Dioxopentanoate -> NADPH + 2-Oxoglutarate + 2 H+ in the cytosol_0. 2,5-dioxopentanoate:NADP+ 5-oxidoreductase (EC 1.2.1.26, 1.2.1.3), encoded by Flavobacterium_frigidarium_S25_bc21__testmultiplegenomes.RAST.CDS.118.
Subsystem: Pentose and glucuronate interconversions

- D-Arabinose5-phosphate <-> D-Ribulose5-phosphate in the cytosol_0. D arabinose 5 phosphate aldose ketose isomerase (EC 5.3.1.13), encoded by Flavobacterium_frigidarium_S25_bc21__testmultiplegenomes.RAST.CDS.1057.
Subsystem: superpathway of (Kdo)2-lipid A biosynthesis

- Acetyl-CoA + Spermidine -> CoA + H+ + N1-Acetylspermidine in the cytosol_0. Spermidine acetyltransferase (EC 2.3.1.57), encoded by Flavobacterium_frigidarium_S25_bc21__testmultiplegenomes.RAST.CDS.2427.
Subsystem: spermine and spermidine degradation I

- O2 + Homogentisate -> H+ + 4-Maleylacetoacetate in the cytosol_0. Homogentisate:oxygen 1,2-oxidoreductase (decyclizing) (EC 1.13.11.5), encoded by Flavobacterium_frigidarium_S25_bc21__testmultiplegenomes.RAST.CDS.1846.
- H+ + Fumarate + Acetoacetate <-> H2O + Fumarylacetoacetate in the cytosol_0. 4 fumarylacetoacetate fumarylhydrolase (EC 3.7.1.2), encoded by Flavobacterium_frigidarium_S25_bc21__testmultiplegenomes.RAST.CDS.388 or Flavobacterium_frigidarium_S25_bc21__testmultiplegenomes.RAST.CDS.2600.
Subsystem: Tyrosine metabolism

- UDP-N-acetyl-D-mannosamine + Undecaprenyl diphospho N-acetyl-glucosamine <-> UDP + N-Acetyl-beta-D-mannosaminyl-1,4-N-acetyl-D- glucosaminyldiphosphoundecaprenol in the cytosol_0. UDP N acetyl D mannosamine N acetyl beta D glucosaminyldiphosphoundecaprenol beta 1 4 N acetylmannosaminyltransferase (EC 2.4.1.187), encoded by Flavobacterium_frigidarium_S25_bc21__testmultiplegenomes.RAST.CDS.1334 or Flavobacterium_frigidarium_S25_bc21__testmultiplegenomes.RAST.CDS.1335.
Subsystem: poly(ribitol phosphate) wall teichoic acid biosynthesis I (B. subtilis)

- L-Glutamate + L-3-Cyanoalanine <-> H2O + gamma-Glutamyl-beta-cyanoalanine in the cytosol_0. (5-Glutamyl)-peptide:amino-acid 5-glutamyltransferase (EC 2.3.2.2), encoded by Flavobacterium_frigidarium_S25_bc21__testmultiplegenomes.RAST.CDS.97.
Subsystem: Cyanoamino acid metabolism

- Pyruvate + L-Aspartate4-semialdehyde -> 2 H2O + H+ + Dihydrodipicolinate in the cytosol_0. L Aspartate 4 semialdehyde hydro lyase adding pyruvate and cyclizing (EC 4.2.1.52), encoded by Flavobacterium_frigidarium_S25_bc21__testmultiplegenomes.RAST.CDS.2872.
Subsystem: L-lysine biosynthesis I

- H2O + Benzamide -> NH3 + Benzoate in the cytosol_0. Acylamide aminohydrolase (EC 3.5.1.4), encoded by Flavobacterium_frigidarium_S25_bc21__testmultiplegenomes.RAST.CDS.360.
- H2O + 4-Nitrophenyl phosphate -> Phosphate + PNP in the cytosol_0. 4-Nitrophenyl phosphate phosphohydrolase (EC 3.1.3.1, 3.1.3.2, 3.1.3.41), encoded by Flavobacterium_frigidarium_S25_bc21__testmultiplegenomes.RAST.CDS.2516.
Subsystem: Aminobenzoate degradation

- Isopentenyldiphosphate + Farnesyldiphosphate -> PPi + H+ + trans,trans,cis-Geranylgeranyl diphosphate in the cytosol_0. Farnesyl diphosphate Isopentenyl diphosphate farnesyl cistransferase (EC 2.5.1.-), encoded by Flavobacterium_frigidarium_S25_bc21__testmultiplegenomes.RAST.CDS.2182.
Subsystem: rubber biosynthesis

- 3-Hydroxy-3-(4-methylpent-3-en-1-yl)glutaryl-CoA <-> Acetate + 7-Methyl-3-oxo-6-octenoyl-CoA in the cytosol_0. 3 hydroxy 3 4 methylpent 3 en 1 ylglutaryl CoA acetate lyase 7 methyl 3 oxooct 6 enoyl CoA forming (EC 4.1.3.26, 4.1.3.4), encoded by Flavobacterium_frigidarium_S25_bc21__testmultiplegenomes.RAST.CDS.2564.
Subsystem: Geraniol degradation

- S-Adenosyl-L-methionine + UroporphyrinogenIII <-> S-Adenosyl-homocysteine + H+ + Precorrin 1 in the cytosol_0. S-adenosyl-L-methionine:uroporphyrinogen-III C-methyltransferase (EC 2.1.1.107), encoded by Flavobacterium_frigidarium_S25_bc21__testmultiplegenomes.RAST.CDS.672 or Flavobacterium_frigidarium_S25_bc21__testmultiplegenomes.RAST.CDS.1227.
- S-Adenosyl-L-methionine + Precorrin 1 <-> S-Adenosyl-homocysteine + Precorrin 2 in the cytosol_0. S-adenosyl-L-methionine:precorrin-1 C-methyltransferase (EC 2.1.1.107), encoded by Flavobacterium_frigidarium_S25_bc21__testmultiplegenomes.RAST.CDS.1227 or Flavobacterium_frigidarium_S25_bc21__testmultiplegenomes.RAST.CDS.672.
Subsystem: adenosylcobalamin biosynthesis II (aerobic)

- L-Alanine <-> D-Alanine in the cytosol_0. alanine racemase (EC 5.1.1.1), encoded by (Flavobacterium_frigidarium_S25_bc21__testmultiplegenomes.RAST.CDS.549 or Flavobacterium_frigidarium_S25_bc21__testmultiplegenomes.RAST.CDS.1482) or Flavobacterium_frigidarium_S25_bc21__testmultiplegenomes.RAST.CDS.3275.
- ATP + 2 D-Alanine -> ADP + Phosphate + H+ + Ala-Ala in the cytosol_0. D-AlanineD-Alanine ligase (ADP-forming) (EC 6.3.2.4), encoded by Flavobacterium_frigidarium_S25_bc21__testmultiplegenomes.RAST.CDS.373.
Subsystem: D-Alanine metabolism

- HMG-CoA <-> Acetyl-CoA + Acetoacetate in the cytosol_0. S 3 hydroxy 3 methylglutaryl CoA acetoacetate lyase acetyl CoA forming (EC 4.1.3.4), encoded by Flavobacterium_frigidarium_S25_bc21__testmultiplegenomes.RAST.CDS.2564.
- Succinyl-CoA + Acetoacetate <-> Succinate + Acetoacetyl-CoA in the cytosol_0. succinyl CoA acetoacetate CoA transferase (EC 2.8.3.5), encoded by Flavobacterium_frigidarium_S25_bc21__testmultiplegenomes.RAST.CDS.1606 or Flavobacterium_frigidarium_S25_bc21__testmultiplegenomes.RAST.CDS.1605.
Subsystem: Synthesis and degradation of ketone bodies

- H2O + Ala-Ala <-> 2 D-Alanine in the cytosol_0. D-Ala-D-Ala dipeptidase (EC 3.4.13.22, 3.4.17.14), encoded by Flavobacterium_frigidarium_S25_bc21__testmultiplegenomes.RAST.CDS.423.
Subsystem: vancomycin resistance I

- 3-phosphoadenylylsulfate + trdrd -> Adenosine 3-5-bisphosphate + H+ + Sulfite + trdox in the cytosol_0. adenosine 3 5 bisphosphate sulfite oxidized thioredoxin oxidoreductase 3 phosphoadenosine 5 phosphosulfate forming (EC 1.8.4.8), encoded by Flavobacterium_frigidarium_S25_bc21__testmultiplegenomes.RAST.CDS.1233 or (Flavobacterium_frigidarium_S25_bc21__testmultiplegenomes.RAST.CDS.571 or Flavobacterium_frigidarium_S25_bc21__testmultiplegenomes.RAST.CDS.2939 or Flavobacterium_frigidarium_S25_bc21__testmultiplegenomes.RAST.CDS.1435 or Flavobacterium_frigidarium_S25_bc21__testmultiplegenomes.RAST.CDS.2051).
Subsystem: Sulfur metabolism

- NADP + Hg <-> NADPH + H+ + Hg2+ in the cytosol_0. Hg:NADP+ oxidoreductase (EC 1.16.1.1), encoded by Flavobacterium_frigidarium_S25_bc21__testmultiplegenomes.RAST.CDS.630.
Subsystem: phenylmercury acetate degradation

- ATP + CoA + ocdca -> PPi + AMP + H+ + strcoa in the cytosol_0. acyl coenzyme A ligase (EC 6.2.1.3), encoded by Flavobacterium_frigidarium_S25_bc21__testmultiplegenomes.RAST.CDS.689.
- ATP + CoA + Myristic acid -> PPi + AMP + H+ + Myristoyl-CoA in the cytosol_0. acyl coenzyme A ligase (EC 6.2.1.3), encoded by Flavobacterium_frigidarium_S25_bc21__testmultiplegenomes.RAST.CDS.689.
Subsystem: long-chain fatty acid activation

- H2O + 2-Oxepanone <-> H+ + 6-Hydroxyhexanoate in the cytosol_0. epsilon-Caprolactone lactonohydrolase (EC 3.1.1.-, 3.1.1.17), encoded by Flavobacterium_frigidarium_S25_bc21__testmultiplegenomes.RAST.CDS.349.
Subsystem: Caprolactam degradation

- H2O + Acrylamide -> NH3 + Acrylate in the cytosol_0. AMID5 (EC 3.5.1.4), encoded by Flavobacterium_frigidarium_S25_bc21__testmultiplegenomes.RAST.CDS.360.
Subsystem: Styrene degradation

- UDP-glucose + D-glucose-6-phosphate <-> UDP + Trehalose 6-phosphate in the cytosol_0. UDPglucose:D-glucose-6-phosphate 1-alpha-D-glucosyltransferase (EC 2.4.1.15), encoded by Flavobacterium_frigidarium_S25_bc21__testmultiplegenomes.RAST.CDS.116.
Subsystem: trehalose biosynthesis I

- 3 H+ + 3 Malonyl-CoA + 4-Coumaroyl-CoA -> 4 CoA + 3 CO2 + Isosalipurpol in the cytosol_0. Malonyl-CoA:4-Coumaroyl-CoA malonyltransferase(cyclizing) (EC 2.3.1.74), encoded by Flavobacterium_frigidarium_S25_bc21__testmultiplegenomes.RAST.CDS.3260.
Subsystem: Flavonoid biosynthesis

- S-Dihydroorotate + Ubiquinone-8 -> Orotate + Ubiquinol-8 in the cytosol_0. S dihydroorotate quinone oxidoreductase (EC 1.3.3.1, 1.3.5.2), encoded by Flavobacterium_frigidarium_S25_bc21__testmultiplegenomes.RAST.CDS.2561.
Subsystem: superpathway of histidine, purine, and pyrimidine biosynthesis

- ATP + Decanoate + ACP -> PPi + AMP + H+ + Decanoyl-ACP in the cytosol_0. acyl-[acyl-carrier-protein] synthetase  (n-C10:0) (EC 6.2.1.20), encoded by Flavobacterium_frigidarium_S25_bc21__testmultiplegenomes.RAST.CDS.3263 or Flavobacterium_frigidarium_S25_bc21__testmultiplegenomes.RAST.CDS.1866.
Subsystem: 9-decynoate biosynthesis

- L-alanine-D-glutamate <-> L-alanine-L-glutamate in the cytosol_0. L-alanyl-gamma-glutamate epimerase (EC 5.1.1.-, 5.1.1.20), encoded by Flavobacterium_frigidarium_S25_bc21__testmultiplegenomes.RAST.CDS.2524.
Subsystem: muropeptide degradation

- 2 H+ + 4-Amino-2-methyl-5-diphosphomethylpyrimidine + (2R,5Z)-4-methyl-5-[2-(phosphonatooxy)ethylidene]-2,5-dihydro-1,3-thiazole-2-carboxylate -> CO2 + PPi + Thiamine phosphate in the cytosol_0. thiamin phosphate synthase (EC 2.5.1.3), encoded by Flavobacterium_frigidarium_S25_bc21__testmultiplegenomes.RAST.CDS.2103 or Flavobacterium_frigidarium_S25_bc21__testmultiplegenomes.RAST.CDS.2101.
Subsystem: thiamine diphosphate biosynthesis I (E. coli)

- PPi + Adenylated-ThiS-Proteins -> ATP + C-terminal Gly-Gly residue in the cytosol_0. ATP:[ThiS] adenylyltransferase (EC 2.7.7.73, 2.7.7.M15), encoded by Flavobacterium_frigidarium_S25_bc21__testmultiplegenomes.RAST.CDS.2098.
- 2 H2O + H+ + (2R,5Z)-4-methyl-5-[2-(phosphonatooxy)ethylidene]-2,5-dihydro-1,3-thiazole-2-carboxylate + C-terminal Gly-Gly residue -> 1-deoxy-D-xylulose5-phosphate + Iminoglycine + C-terminal Gly-NH-CH(2)-C(O)SH residue in the cytosol_0. thiazole synthase (EC 2.8.1.10), encoded by Flavobacterium_frigidarium_S25_bc21__testmultiplegenomes.RAST.CDS.2100.
Subsystem: thiazole biosynthesis II (aerobic bacteria)

- H+ + Molybdopterin + Mo-molybdopterin <-> H2O + bis(molybdenum cofactor) in the cytosol_0. rxn41683_c0, encoded by Flavobacterium_frigidarium_S25_bc21__testmultiplegenomes.RAST.CDS.673.
- 2 GTP + bis(molybdenum cofactor) <-> 2 PPi + bis(guanylyl molybdopterin) cofactor in the cytosol_0. rxn44539_c0 (EC 2.7.7.77), encoded by Flavobacterium_frigidarium_S25_bc21__testmultiplegenomes.RAST.CDS.673.
Subsystem: bis(guanylyl molybdenum cofactor) biosynthesis

- H2O2 + 2-Oxo-6-aminocaproate -> H2O + CO2 + 5-Aminopentanoate in the cytosol_0. RXN-8243, encoded by unknown gene.
Subsystem: L-lysine degradation VII

- CTP + Mo-molybdopterin <-> PPi + MCD in the cytosol_0. molybdenum cofactor cytidylyltransferase (EC 2.7.7.76), encoded by Flavobacterium_frigidarium_S25_bc21__testmultiplegenomes.RAST.CDS.1408.
Subsystem: cytidylyl molybdenum cofactor biosynthesis

- L-Lysine + 8-Amino-7-oxononanoate <-> 7-8-Diaminononanoate + Allysine in the cytosol_0. L-lysine:8-amino-7-oxononanoate aminotransferase (EC 2.6.1.105), encoded by Flavobacterium_frigidarium_S25_bc21__testmultiplegenomes.RAST.CDS.1534.
Subsystem: biotin biosynthesis II

- NADPH + S-Adenosyl-L-methionine + L-Tyrosine <-> NADP + L-Methionine + p-Cresol + 5'-Deoxyadenosine + Iminoglycine in the cytosol_0. rxn42709_c0 (EC 4.1.99.19), encoded by Flavobacterium_frigidarium_S25_bc21__testmultiplegenomes.RAST.CDS.2099.
Subsystem: thiazole biosynthesis I (facultative anaerobic bacteria)

- GTP + Mo-molybdopterin <-> PPi + MGD in the cytosol_0. MobA (EC 2.7.7.77), encoded by Flavobacterium_frigidarium_S25_bc21__testmultiplegenomes.RAST.CDS.673.
Subsystem: guanylyl molybdenum cofactor biosynthesis

- NAD + CoA + Pyruvate -> NADH + CO2 + Acetyl-CoA in the cytosol_0. pyruvate:NAD+ 2-oxidoreductase (CoA-acetylating) (EC 1.2.1.-, 1.2.1.M10, 1.2.4.1), encoded by Flavobacterium_frigidarium_S25_bc21__testmultiplegenomes.RAST.CDS.1179 or (Flavobacterium_frigidarium_S25_bc21__testmultiplegenomes.RAST.CDS.2673 or Flavobacterium_frigidarium_S25_bc21__testmultiplegenomes.RAST.CDS.2674 or Flavobacterium_frigidarium_S25_bc21__testmultiplegenomes.RAST.CDS.559) or Flavobacterium_frigidarium_S25_bc21__testmultiplegenomes.RAST.CDS.1248 or Flavobacterium_frigidarium_S25_bc21__testmultiplegenomes.RAST.CDS.1178.
Subsystem: pyruvate fermentation to acetate and lactate I

- Octanoyl-ACP + Gcv-H <-> H+ + ACP + N(6)-octanoyl-L-lysine residue in the cytosol_0. octanoyl:GcvH transferase (EC 2.3.1.181), encoded by Flavobacterium_frigidarium_S25_bc21__testmultiplegenomes.RAST.CDS.1006.
Subsystem: lipoate biosynthesis and incorporation III (Bacillus)

- 2 Fe2+ + NAD + H+ <-> 2 fe3 + NADH in the cytosol_0. Fe2 plus NAD plus oxidoreductase (EC 1.16.1.7), encoded by unknown gene.
Subsystem: iron reduction and absorption

- kdo2-lipid a + 3 H+ + ADP-L-glycero-D-manno-heptose -> ADP + heptosyl-kdo2-lipidA in the cytosol_0. heptosyltransferase I (LPS core synthesis) (EC 2.4.-.-), encoded by unknown gene.
- ADP-L-glycero-D-manno-heptose + heptosyl-kdo2-lipidA -> heptosyl-heptosyl-kdo2-lipidA + ADP in the cytosol_0. heptosyltransferase II (LPS core synthesis) (EC 2.-.-.-), encoded by unknown gene.
Subsystem: Lipid A-core biosynthesis (E. coli K-12)